Pathway: Sulfur metabolism - Streptomyces buecherae
KEGG pathway sby00920
Organism: Streptomyces buecherae (Prokaryotes > Bacteria > Actinomycetota > Streptomyces)
Genes are placed on KEGG's reference pathway by orthology. The organism may not use every step.
Class: Metabolism > Energy metabolism

Assimilatory sulfate reduction, sulfate => H2S (module M00176, complete in this genome):
Step 1: Sulfate <=> Adenylyl sulfate. ATP + Sulfate <=> Diphosphate + Adenylyl sulfate (R00529, EC 2.7.7.4). Catalysed by sulfate adenylyltransferase subunit 1: H7H31_02350, H7H31_06240; sulfate adenylyltransferase subunit 2: cysD (H7H31_02345), cysD (H7H31_06235).
Step 2: Adenylyl sulfate => 3'-Phosphoadenylyl sulfate. ATP + Adenylyl sulfate <=> ADP + 3'-Phosphoadenylyl sulfate (R00509, EC 2.7.1.25). Catalysed by adenylylsulfate kinase: cysC (H7H31_02340), cysC (H7H31_06230).
Step 3: 3'-Phosphoadenylyl sulfate => Sulfite. Thioredoxin + 3'-Phosphoadenylyl sulfate <=> Thioredoxin disulfide + Sulfite + Adenosine 3',5'-bisphosphate (R02021, EC 1.8.4.8). Catalysed by phosphoadenosine phosphosulfate reductase: H7H31_06225.
Step 4: Sulfite <=> Hydrogen sulfide. Hydrogen sulfide + 6 Oxidized ferredoxin + 3 H2O <=> Sulfite + 6 Reduced ferredoxin + 6 H+ (R00859, EC 1.8.7.1). Catalysed by sulfite reductase (ferredoxin): H7H31_06215.

Cysteine biosynthesis, serine => cysteine (module M00021, complete in this genome):
Step 1: L-Serine => O-Acetyl-L-serine. L-Serine + Acetyl-CoA <=> O-Acetyl-L-serine + CoA (R00586, EC 2.3.1.30). Catalysed by serine O-acetyltransferase: H7H31_25420.
Step 2: O-Acetyl-L-serine + Hydrogen sulfide => L-Cysteine. O-Acetyl-L-serine + Hydrogen sulfide <=> L-Cysteine + Acetate (R00897, EC 2.5.1.47). Catalysed by cysteine synthase: H7H31_02635.

Further reactions:
  Thiosulfate => Tetrathionate. 2 Thiosulfate + Decylubiquinone <=> Tetrathionate + Decylubiquinol (R07177, EC 1.8.5.2). Catalysed by thiosulfate dehydrogenase (quinone) large subunit: H7H31_20885.
  O-Succinyl-L-homoserine + Hydrogen sulfide => Succinate + L-Homocysteine. O-Succinyl-L-homoserine + Hydrogen sulfide <=> L-Homocysteine + Succinate (R01288, EC 2.5.1.48). Catalysed by cystathionine gamma-synthase: H7H31_11815.
  Thiosulfate => Sulfite. Thiosulfate + Cyanide ion <=> Sulfite + Thiocyanate (R01931, EC 2.8.1.1). Catalysed by thiosulfate/3-mercaptopyruvate sulfurtransferase: H7H31_07065, H7H31_19335.
  Alkanesulfonate => Sulfite. Alkanesulfonate + Reduced FMN + Oxygen <=> Aldehyde + FMN + Sulfite + H2O (R07210, EC 1.14.14.5). Catalysed by FMN reductase: ssuE (H7H31_29690), H7H31_30745, H7H31_00905; alkanesulfonate monooxygenase: H7H31_29685, H7H31_29720, H7H31_31445.
  Methanesulfonic acid => Sulfite. Methanesulfonic acid + Reduced FMN + Oxygen <=> FMN + Sulfite + H2O + Formaldehyde (R10206, EC 1.14.14.34, 1.14.14.5). Catalysed by FMN reductase: ssuE, H7H31_30745, H7H31_00905; alkanesulfonate monooxygenase: H7H31_29685, H7H31_29720, H7H31_31445.

Other genes on the map:
  H7H31_31450: ABC transporter substrate-binding protein [K15553]
  H7H31_06245: aliphatic sulfonate ABC transporter substrate-binding protein [K15553]
  H7H31_31465: ABC transporter permease [K15554]
  H7H31_06255: ABC transporter permease [K15554]
  H7H31_31460: ABC transporter ATP-binding protein [K15555; EC 7.6.2.14]
  H7H31_06250: ABC transporter ATP-binding protein [K15555; EC 7.6.2.14]

Modules complete in this genome:
  Cysteine biosynthesis, serine => cysteine (M00021)
  Assimilatory sulfate reduction, sulfate => H2S (M00176)
